Creatine biosynthesis in Terrapene triunguis

Class: Amine and polyamine biosynthesis. Proteins placed by automatic annotation (unreviewed entries).

Sub-pathway: creatine from L-arginine and glycine
Step 1 of 2: glycine amidinotransferase (EC 2.1.4.1). Genes: GATM (A0A674JYA3)
  L-arginine + glycine = guanidinoacetate + L-ornithine [RHEA:13201]

Not placed at a step:
Other members. Genes: GAMT (A0A674ICX1)
